DUMP biosynthesis in Globodera pallida

Class: Pyrimidine metabolism. Proteins placed by automatic annotation (unreviewed entries).

Sub-pathway: dUMP from dCTP (dUTP route)
Step 2 of 2: dUTP diphosphatase (EC 3.6.1.23). Genes: A0A183BST3, A0A183BST5
  dUTP + H2O = dUMP + diphosphate + H(+) [RHEA:10248]
